Organism: Solanum lycopersicum
Source: MapMan bin assignment (MapMan store resource 539)

Component DSP1 (2):
Solyc02g064620 Solyc02g064590

Component DSP2 (2):
LOC101264832, Solyc12g010650

Component DSP3/SIEL (1):
Solyc01g090260

Component DSP4 (1):
LOC101250484

Nuclease component CPSF73-I (1):
- LOC101265747 (cleavage and polyadenylation specificity factor subunit 3-I)

MapMan bin: RNA processing > RNA modification > snRNA maturation > DSP snRNA processing complex
Identifier: 16.2.3.1
Parent bin: RNA processing > RNA modification > snRNA maturation
Child terms with annotated genes: RNA processing > RNA modification > snRNA maturation > DSP snRNA processing complex > component DSP1 (2); RNA processing > RNA modification > snRNA maturation > DSP snRNA processing complex > component DSP2 (2); RNA processing > RNA modification > snRNA maturation > DSP snRNA processing complex > component DSP3/SIEL (1); RNA processing > RNA modification > snRNA maturation > DSP snRNA processing complex > component DSP4 (1); RNA processing > RNA modification > snRNA maturation > DSP snRNA processing complex > nuclease component CPSF73-I (1)
